Organism: Nicotiana attenuata

Inferred computationally, by protein orthology, from the curated rice pathway; names of forms and residue numbers follow that pathway's proteins.

Steps in order:

(1) 8-amino-7-oxononanoate synthase
pimeloyl-CoA + L-Ala -> 7-keto-8-aminopelargonate + CO2 + CoA-SH
Takes place in: cytosol
Catalysed by: 8-amino-7-oxononanoate synthase, 8-amino-7-oxononanoate synthase activity (EC 2.3.1.47)
Where:
  L-Ala = L-alanine zwitterion
  7-keto-8-aminopelargonate = 8-amino-7-oxononanoic acid
  CoA-SH = coenzyme A(4-)
  8-amino-7-oxononanoate synthase = any of Homologues of aminotransferase (LOC_OS02G56300.1), Homologues of Threonine aldolase, LCB2A
  Homologues of aminotransferase (LOC_OS02G56300.1) = any of LCB1_1, LCB1_0
  Homologues of Threonine aldolase = any of LOC109209272, THA1_0
Leads to: step 2

(2) adenosylmethionine--8-amino-7-oxononanoate aminotransferase
7-keto-8-aminopelargonate + AdoMet -> S-adenosyl-4-methylthio-2-oxobutanoate + 7,8-diaminopelargonate
Takes place in: cytosol
Catalysed by: adenosylmethionine--8-amino-7-oxononanoate transaminase, S-adenosyl-L-methionine:8-amino-7-oxononanoate transaminase activity (EC 2.6.1.62)
Where:
  AdoMet = S-adenosyl-L-methionine zwitterion
  S-adenosyl-4-methylthio-2-oxobutanoate = S-adenosyl-4-methylthio-2-oxobutanoic acid
  7,8-diaminopelargonate = 7,8-diaminononanoic acid
  adenosylmethionine--8-amino-7-oxononanoate transaminase = any of Homologues of aminotransferase (LOC_OS08G10510.1), LOC109210516, LOC109238012, BIO3-BIO1
  Homologues of aminotransferase (LOC_OS08G10510.1) = any of GABA-TP2, GABA-TP3, GABA-TP1

(3) biotin synthase
a sulfurated sulfur donor + a sulfur donor + dethiobiotin -> an unsulfurated sulfur acceptor + 9-mercaptodethiobiotin
Takes place in: cytosol
Catalysed by: BIO2, biotin synthase activity (EC 2.8.1.6)
Leads to: step 4

(4) biotin synthase
9-mercaptodethiobiotin -> Btn
Takes place in: cytosol
Catalysed by: BIO2, biotin synthase activity (EC 2.8.1.6)
Where:
  Btn = biotin

Members (12): BIO2, BIO3-BIO1, GABA-TP1, GABA-TP2, GABA-TP3, LCB1_0, LCB1_1, LCB2A, LOC109209272, LOC109210516, LOC109238012, THA1_0

Name of the pathway: Biotin biosynthesis II
Plant Reactome R-NAT-1119610; GO: biotin biosynthetic process (GO:0009102)

Part of: Cofactor biosyntheses